EMBL GEMs Azospirillum brasilense Sp 7: NAD Metabolism
Organism: Azospirillum brasilense Sp 7
5 reactions and 6 genes.
The model file names no subsystems; reactions are grouped by the subsystem or pathway that their identifiers have in BiGG, VMH, KEGG or MetaCyc, so a group may be only a fragment of its pathway.

1. Nicotinate-mononucleotide adenylyltransferase, EC 6.3.5.1
   ATP + Deamino-NAD+ + L-Glutamine + H2O -> AMP + L-Glutamate + H+ + Nicotinamide adenine dinucleotide + Diphosphate  (cytosol)
   Genes: nadE or WP_035677570.1 or OH82_RS25465

2. Nicotinamide ribonucleotide phosphohydrolase, EC 3.1.3.5
   H2O + NMN -> Phosphate + N Ribosylnicotinamide C11H15N2O5  (cytosol)
   Genes: OH82_RS09675 or OH82_RS04300

3. Purine nucleoside phosphorylase, EC 2.4.2.1
   Phosphate + N Ribosylnicotinamide C11H15N2O5 <-> H+ + Nicotinamide + Alpha-D-Ribose 1-phosphate  (cytosol)
   Genes: OH82_RS06230

4. Nicotinate D-ribonucleotide synthase (ATP), EC 2.7.1.173
   ATP + Nicotinate D-ribonucleoside -> ADP + H+ + Nicotinate D-ribonucleotide  (cytosol)
   Genes: OH82_RS09675

5. 5'-nucleotidase, EC 3.1.3.5
   H2O + Nicotinate D-ribonucleotide -> Phosphate + Nicotinate D-ribonucleoside  (cytosol)
   Genes: OH82_RS09675 or OH82_RS04300

Genes: nadE, WP_035677570.1, OH82_RS25465, OH82_RS09675, OH82_RS04300, OH82_RS06230